Organism: Desulfobotulus alkaliphilus. Proteins placed by automatic annotation (unreviewed entries).

Member: phenylacetate--CoA ligase (EC 6.2.1.30). Genes: LZ24_00220 (A0A562SA21)
  2-phenylacetate + ATP + CoA = phenylacetyl-CoA + AMP + diphosphate [RHEA:20956]

Pathway: phenylacetate degradation (aromatic compound metabolism) in Desulfobotulus alkaliphilus.
